EMBL GEMs Paraburkholderia caryophylli Ballard 720: Nucleotides
Organism: Paraburkholderia caryophylli Ballard 720
3 reactions and 3 genes.
The model file names no subsystems; reactions are grouped by the subsystem or pathway that their identifiers have in BiGG, VMH, KEGG or MetaCyc, so a group may be only a fragment of its pathway.

- CMP + CTP <=> 2 CDP in the cytosol. Adenylate kinase, encoded by adk [WP_085230352_1].
- CTP + DCMP <=> CDP + DCDP in the cytosol. Adenylate kinase, encoded by adk [WP_085230352_1].
- ATP + H+ + Sulfate => Adenosine 5'-phosphosulfate + Diphosphate in the cytosol. Sulfate adenylyltransferase (EC 2.7.7.4), encoded by WP_085230883.1 and WP_085230884.1.

Genes: adk, WP_085230883.1, WP_085230884.1